Organism: Nipponia nippon. Proteins placed by automatic annotation (unreviewed entries).

Member: thymidylate synthase (EC 2.1.1.45). Genes: Y956_04632 (A0A091VKR4)
  dUMP + (6R)-5,10-methylene-5,6,7,8-tetrahydrofolate = 7,8-dihydrofolate + dTMP [RHEA:12104]

Pathway: dTTP biosynthesis (pyrimidine metabolism) in Nipponia nippon.
